Phosphatidylglycerol biosynthesis in Loxia leucoptera

Class: Phospholipid metabolism. Proteins placed by automatic annotation (unreviewed entries).

Sub-pathway: phosphatidylglycerol from CDP-diacylglycerol
Step 1 of 2: CDP-diacylglycerol--glycerol-3-phosphate 1-phosphatidyltransferase (EC 2.7.8.5). Genes: Pgs1 (LOXLEU_R04764, A0A7K9GL94)
  a CDP-1,2-diacyl-sn-glycerol + sn-glycerol 3-phosphate = a 1,2-diacyl-sn-glycero-3-phospho-(1'-sn-glycero-3'-phosphate) + CMP + H(+) [RHEA:12593]
